Organism: Methyloversatilis RAC08, genome GCF_001713355.1 (Betaproteobacteria); 10 of 12 orthologous groups of one pathway present.

- MetL1, Aspartate kinase (COG0527; EC 2.7.2.4): BSY238_RS02125 (WP_069040385.1, 412 aa)
  L-aspartate + ATP = 4-phospho-L-aspartate + ADP
- Asd, Aspartate-semialdehyde dehydrogenase (COG0136; EC 1.2.1.11): BSY238_RS03615 (WP_069037943.1, 371 aa)
  L-aspartate 4-semialdehyde + phosphate + NADP(+) = 4-phospho-L-aspartate + NADPH + H(+)
- DapA, 4-hydroxy-tetrahydrodipicolinate synthase (COG0329; EC 4.3.3.7): BSY238_RS02395 (WP_069037741.1, 292 aa)
  L-aspartate 4-semialdehyde + pyruvate = (2S,4S)-4-hydroxy-2,3,4,5-tetrahydrodipicolinate + H2O + H(+)
- DapB, 4-hydroxy-tetrahydrodipicolinate reductase (COG0289; EC 1.17.1.8): BSY238_RS15720 (WP_083224072.1, 265 aa)
  (1) (S)-2,3,4,5-tetrahydrodipicolinate + NAD(+) + H2O = (2S,4S)-4-hydroxy-2,3,4,5-tetrahydrodipicolinate + NADH + H(+). (2) (S)-2,3,4,5-tetrahydrodipicolinate + NADP(+) + H2O = (2S,4S)-4-hydroxy-2,3,4,5-tetrahydrodipicolinate + NADPH + H(+)
- DapD, Tetrahydrodipicolinate N-succinyltransferase (COG2171; EC 2.3.1.117): BSY238_RS00985 (WP_069037503.1, 272 aa)
  (S)-2,3,4,5-tetrahydrodipicolinate + succinyl-CoA + H2O = (S)-2-succinylamino-6-oxoheptanedioate + CoA
- AbgB, N-acetyldiaminopimelate deacetylase (COG1473; EC 3.5.1.47): BSY238_RS17505 (WP_069040274.1, 408 aa)
  N-acetyl-(2S,6S)-2,6-diaminopimelate + H2O = (2S,6S)-2,6-diaminopimelate + acetate
- DapF, Diaminopimelate epimerase (COG0253; EC 5.1.1.7): BSY238_RS07365 (WP_069038557.1, 277 aa)
  (2S,6S)-2,6-diaminopimelate = meso-2,6-diaminopimelate
- LysA, Diaminopimelate decarboxylase (COG0019; EC 4.1.1.20): BSY238_RS05185 (WP_069038198.1, 411 aa), BSY238_RS06745 (WP_069038459.1, 413 aa), BSY238_RS08665 (WP_083223983.1, 407 aa)
  meso-2,6-diaminopimelate + H(+) = L-lysine + CO2
- ARO8, 2-aminoadipate aminotransferase (COG1167; EC 2.6.1.39): BSY238_RS05765 (WP_069038294.1, 492 aa), BSY238_RS11915 (WP_069039334.1, 463 aa), BSY238_RS13575 (WP_069040686.1, 467 aa)
  L-2-aminoadipate + 2-oxoglutarate = 2-oxoadipate + L-glutamate
- LysX, LysW-2-aminoadipate ligase (COG0189; EC 6.3.2.43): BSY238_RS08545 (WP_069038756.1, 316 aa), BSY238_RS16275 (WP_069040069.1, 308 aa)
  [amino-group carrier protein]-C-terminal-L-glutamate + L-2-aminoadipate + ATP = [amino-group carrier protein]-C-terminal-N-(1,4-dicarboxybutan-1-yl)-L-glutamine + ADP + phosphate + H(+)
Not found in this genome: Lys2b (COG3320), Saccharopine reductase (COG1748)

Pathway or system: Lysine biosynthesis.
